Alanine, aspartate and glutamate metabolism - Lichenihabitans sp. PAMC28606
KEGG pathway liz00250
Organism: Lichenihabitans sp. PAMC28606 (Prokaryotes > Bacteria > Alphaproteobacteria > Lichenihabitans)
Projected from a reference pathway through KEGG orthologs, so not all of it need apply to this organism.
Class: Metabolism > Amino acid metabolism

## GABA (gamma-Aminobutyrate) shunt (module M00027, partly present)
(1) L-Glutamate => 4-Aminobutanoate. Reaction R00261. No gene is listed for this step.
(2) 4-Aminobutanoate <=> Succinate semialdehyde. 4-Aminobutanoate + Pyruvate <=> Succinate semialdehyde + L-Alanine (R10178, EC 2.6.1.96). Catalysed by 4-aminobutyrate---pyruvate transaminase: LGH83_15400.
(3) Succinate semialdehyde => Succinate. Succinate semialdehyde + NAD+ + H2O <=> Succinate + NADH + H+ (R00713, EC 1.2.1.16). Catalysed by succinate-semialdehyde dehydrogenase / glutarate-semialdehyde dehydrogenase: LGH83_15415. Alternatively: Succinate semialdehyde + NADP+ + H2O <=> Succinate + NADPH + H+ (R00714, EC 1.2.1.16, 1.2.1.79). Catalysed by succinate-semialdehyde dehydrogenase / glutarate-semialdehyde dehydrogenase: LGH83_15415.

## Further reactions
* L-Glutamate <=> Ammonia + 2-Oxoglutarate. L-Glutamate + NADP+ + H2O <=> 2-Oxoglutarate + Ammonia + NADPH + H+ (R00248, EC 1.4.1.13). Catalysed by glutamate synthase (NADPH) large chain: gltB (LGH83_09430); glutamate synthase (NADPH) small chain: LGH83_09435.
* L-Glutamine + 2-Oxoglutarate => L-Glutamate. 2 L-Glutamate + NADP+ <=> L-Glutamine + 2-Oxoglutarate + NADPH + H+ (R00114, EC 1.4.1.13). Catalysed by glutamate synthase (NADPH) large chain: gltB; glutamate synthase (NADPH) small chain: LGH83_09435.
* L-Glutamate => L-Glutamine. ATP + L-Glutamate + Ammonia <=> ADP + Orthophosphate + L-Glutamine (R00253, EC 6.3.1.2). Catalysed by glutamine synthetase: LGH83_16650, glnA (LGH83_02725).
* L-Glutamine => Ammonia + L-Glutamate. L-Glutamine + H2O <=> L-Glutamate + Ammonia (R00256, EC 3.5.1.2, 6.3.5.5). Catalysed by carbamoyl-phosphate synthase large subunit: carB (LGH83_10345); carbamoyl-phosphate synthase small subunit: carA (LGH83_13290); phosphoribosylformylglycinamidine synthase subunit PurQ / glutaminase: purQ (LGH83_18580).
* L-Glutamine => Carbamoyl phosphate. 2 ATP + L-Glutamine + HCO3- + H2O <=> 2 ADP + Orthophosphate + L-Glutamate + Carbamoyl phosphate (R00575, EC 6.3.5.5). Catalysed by carbamoyl-phosphate synthase large subunit: carB; carbamoyl-phosphate synthase small subunit: carA.
* L-Glutamine => D-Glucosamine 6-phosphate. L-Glutamine + D-Fructose 6-phosphate <=> L-Glutamate + D-Glucosamine 6-phosphate (R00768, EC 2.6.1.16). Catalysed by glutamine---fructose-6-phosphate transaminase (isomerizing): LGH83_12415, LGH83_02870, glmS (LGH83_03690).
* L-Glutamine => 5-Phosphoribosylamine. 5-Phosphoribosylamine + Diphosphate + L-Glutamate <=> L-Glutamine + 5-Phospho-alpha-D-ribose 1-diphosphate + H2O (R01072, EC 2.4.2.14). Catalysed by amidophosphoribosyltransferase: purF (LGH83_04210).
* (S)-1-Pyrroline-5-carboxylate <=> L-Glutamate. (S)-1-Pyrroline-5-carboxylate + NAD+ + 2 H2O <=> L-Glutamate + NADH + H+ (R00707, EC 1.2.1.88). Catalysed by RHH-type transcriptional regulator, proline utilization regulon repressor / proline dehydrogenase / delta 1-pyrroline-5-carboxylate dehydrogenase: putA (LGH83_16515).
* (S)-1-Pyrroline-5-carboxylate <=> L-Glutamate. (S)-1-Pyrroline-5-carboxylate + NADP+ + 2 H2O <=> L-Glutamate + NADPH + H+ (R00708, EC 1.2.1.88). Catalysed by RHH-type transcriptional regulator, proline utilization regulon repressor / proline dehydrogenase / delta 1-pyrroline-5-carboxylate dehydrogenase: putA.
* Pyruvate => L-Alanine. L-Alanine + NAD+ + H2O <=> Pyruvate + Ammonia + NADH + H+ (R00396, EC 1.4.1.1). Catalysed by alanine dehydrogenase: ald (LGH83_15235).
* L-Aspartate <=> Oxaloacetate. L-Aspartate + 2-Oxoglutarate <=> Oxaloacetate + L-Glutamate (R00355, EC 2.6.1.1). Catalysed by aspartate aminotransferase: LGH83_15800.
* L-Asparagine => L-Aspartate. L-Asparagine + H2O <=> L-Aspartate + Ammonia (R00485, EC 3.5.1.1). Catalysed by L-asparaginase / beta-aspartyl-peptidase: LGH83_14855.
* L-Aspartate => Fumarate. L-Aspartate <=> Fumarate + Ammonia (R00490, EC 4.3.1.1). Catalysed by aspartate ammonia-lyase: aspA (LGH83_17515).
* L-Aspartate => N6-(1,2-Dicarboxyethyl)-AMP. GTP + IMP + L-Aspartate <=> GDP + Orthophosphate + N6-(1,2-Dicarboxyethyl)-AMP (R01135, EC 6.3.4.4). Catalysed by adenylosuccinate synthase: LGH83_05735.
* N6-(1,2-Dicarboxyethyl)-AMP => Fumarate. N6-(1,2-Dicarboxyethyl)-AMP <=> Fumarate + AMP (R01083, EC 4.3.2.2). Catalysed by adenylosuccinate lyase: purB (LGH83_19655).
* L-Aspartate => N-Carbamoyl-L-aspartate. Carbamoyl phosphate + L-Aspartate <=> Orthophosphate + N-Carbamoyl-L-aspartate (R01397, EC 2.1.3.2). Catalysed by aspartate carbamoyltransferase catalytic subunit: LGH83_03480.
* L-Aspartate => N-(L-Arginino)succinate. ATP + L-Citrulline + L-Aspartate <=> AMP + Diphosphate + N-(L-Arginino)succinate (R01954, EC 6.3.4.5). Catalysed by argininosuccinate synthase: LGH83_10070.
* N-(L-Arginino)succinate => Fumarate. N-(L-Arginino)succinate <=> Fumarate + L-Arginine (R01086, EC 4.3.2.1). Catalysed by argininosuccinate lyase: argH (LGH83_05650).
